# Integrated stress response (ISR) signaling pathway - Thalassolituus oleivorans MIL-1
KEGG pathway tol04156
Organism: Thalassolituus oleivorans MIL-1 (Prokaryotes > Bacteria > other Gammaproteobacteria > Thalassolituus)
Genes are placed on KEGG's reference pathway by orthology. The organism may not use every step.
Class: Cellular Processes > Cell growth and death

## Genes
  TOL_2091: heat shock protein 90 [K04079]
  tRNA_Ile(CAT) (TOL_0578): tRNA-Ile [K14230]
  tRNA_iMet(CAT)1 (TOL_1020): tRNA-Met [K14230]
  tRNA_iMet(CAT)2 (TOL_1021): tRNA-Met [K14230]
  tRNA_Met(CAT) (TOL_1292): tRNA-Met [K14230]
  TOL_2739: molecular chaperone DnaK [K04043]
  RecName: Full=60 kDa chaperonin (TOL_0725): AltName: Full=GroEL protein; AltName: Full=Protein Cpn60 chaperonin 60 [K04077; EC 5.6.1.7]
